# External stimuli response > symbiont

Organism: Brachypodium distachyon
Source: MapMan bin assignment (PLAZA 5.0)

External stimuli response > symbiont > symbiosis signalling pathway (23):
Bradi2g21790 LOC100821055 LOC100822707 LOC100824282 LOC100824529 LOC100824882 LOC100825769 LOC100826710 LOC100826804 LOC100829275 LOC100831768 LOC100834531 LOC100836523 LOC100836629 LOC100842268 LOC100843318 LOC100843978 LOC100844863 LOC100844885 LOC100845601 LOC100845720 LOC104585443 LOC112269970

External stimuli response > symbiont > arbuscule branching (4):
- LOC100821774 (ethylene-responsive transcription factor WRI1)
- LOC100840954 (DELLA protein GAI)
- LOC100825100 (ethylene-responsive transcription factor WRI1)
- LOC100822835 (DELLA protein RGL1)

External stimuli response > symbiont > lipid biosynthesis (3):
- LOC100823826 (glycerol-3-phosphate 2-O-acyltransferase 6)
- LOC100823326 (palmitoyl-acyl carrier protein thioesterase, chloroplastic)
- LOC100838886 (palmitoyl-acyl carrier protein thioesterase, chloroplastic)

External stimuli response > symbiont > solute transport (3):
- LOC100839916 (inorganic phosphate transporter 1-11)
- LOC100834899 (ABC transporter G family member 6)
- LOC100846441 (ABC transporter G family member 17)

Identifier: 26.10
Parent bin: External stimuli response
Child terms with annotated genes: External stimuli response > symbiont > symbiosis signalling pathway (23); External stimuli response > symbiont > arbuscule branching (4); External stimuli response > symbiont > lipid biosynthesis (3); External stimuli response > symbiont > solute transport (3)
